MapMan bin: Lipid metabolism > glycerolipid metabolism > phosphatidylserine biosynthesis > base-exchange pathway
Species: Chenopodium quinoa
Database: MapMan bin assignment (MapMan store resource 546)
Identifier: 5.2.6.1
Parent bin: Lipid metabolism > glycerolipid metabolism > phosphatidylserine biosynthesis
Child terms with annotated genes: Lipid metabolism > glycerolipid metabolism > phosphatidylserine biosynthesis > base-exchange pathway > base-exchange-type phosphatidylserine synthase (2)

Lipid metabolism > glycerolipid metabolism > phosphatidylserine biosynthesis > base-exchange pathway > base-exchange-type phosphatidylserine synthase (2):
aur62037259-ra, aur62002771-ra
